D-erythroascorbate biosynthesis in Glarea lozoyensis ATCC 20868

Class: Cofactor biosynthesis. Proteins placed by automatic annotation (unreviewed entries).

Sub-pathway: dehydro-D-arabinono-1,4-lactone from D-arabinose
Step 2 of 2: D-arabinono-1,4-lactone oxidase (EC 1.1.3.37). Genes: GLAREA_02371 (S3DIS8)
  D-arabinono-1,4-lactone + O2 = dehydro-D-arabinono-1,4-lactone + H2O2 + H(+) [RHEA:23756]
